# Carotenoid biosynthesis - Tsuneonella dongtanensis
KEGG pathway ado00906
Organism: Tsuneonella dongtanensis (Prokaryotes > Bacteria > Alphaproteobacteria > Tsuneonella)
Projected from a reference pathway through KEGG orthologs, so not all of it need apply to this organism.
Class: Metabolism > Metabolism of terpenoids and polyketides

[Lycopene biosynthesis, geranylgeranyl-PP => lycopene (module M00097, complete in this genome)]
Step 1: Geranylgeranyl diphosphate => Prephytoene diphosphate. 2 Geranylgeranyl diphosphate <=> Diphosphate + Prephytoene diphosphate (R02065, EC 2.5.1.32). Catalysed by 15-cis-phytoene synthase: A6F68_02182, crtB (A6F68_02787).
Step 2: Prephytoene diphosphate => 15-cis-Phytoene. Prephytoene diphosphate <=> Diphosphate + 15-cis-Phytoene (R04218, EC 2.5.1.32). Catalysed by 15-cis-phytoene synthase: A6F68_02182, crtB.
Step 3: 15-cis-Phytoene => 15,9'-dicis-Phytofluene. Reaction R09653. No gene is listed for this step.
Step 4: 15,9'-dicis-Phytofluene => 9,15,9'-tricis-zeta-Carotene. Reaction R09654. No gene is listed for this step.
Step 5: 9,15,9'-tricis-zeta-Carotene => 9,9'-dicis-zeta-Carotene. Reaction R09655. No gene is listed for this step.
Step 6: 9,9'-dicis-zeta-Carotene => 7,9,9'-tricis-Neurosporene. Reaction R09656. No gene is listed for this step.
Step 7: 7,9,9'-tricis-Neurosporene => 7,9,7',9'-tetracis-Lycopene. Reaction R09658. No gene is listed for this step.
Step 8: 7,9,7',9'-tetracis-Lycopene => Lycopene. Reaction R07512. No gene is listed for this step.
Step 9: From the product of step 2: 15-cis-Phytoene => all-trans-Phytofluene. 15-cis-Phytoene + Acceptor <=> all-trans-Phytofluene + Reduced acceptor (R09692, EC 1.3.99.28, 1.3.99.29, 1.3.99.31). Catalysed by phytoene desaturase: crtI_2 (A6F68_02785).
Step 10: all-trans-Phytofluene => all-trans-zeta-Carotene. all-trans-Phytofluene + Acceptor <=> all-trans-zeta-Carotene + Reduced acceptor (R04787, EC 1.3.99.28, 1.3.99.29, 1.3.99.31). Catalysed by phytoene desaturase: crtI_2.
Step 11: all-trans-zeta-Carotene => all-trans-Neurosporene. all-trans-zeta-Carotene + Reduced acceptor + Oxygen <=> all-trans-Neurosporene + 2 H2O + Acceptor (R04798, EC 1.3.99.26, 1.3.99.28, 1.3.99.31). Catalysed by phytoene desaturase: crtI_2.
Step 12: all-trans-Neurosporene => Lycopene. all-trans-Neurosporene + Reduced acceptor + Oxygen <=> Lycopene + Acceptor + 2 H2O (R04800, EC 1.3.99.26, 1.3.99.31). Catalysed by phytoene desaturase: crtI_2.

[Zeaxanthin biosynthesis, lycopene => beta-carotene => zeaxanthin (module M01045, complete in this genome)]
Step 1: Lycopene <=> gamma-Carotene (R05341, EC 5.5.1.19). Catalysed by lycopene beta-cyclase: A6F68_02784.
Step 2: gamma-Carotene <=> beta-Carotene (R03824, EC 5.5.1.19). Catalysed by lycopene beta-cyclase: A6F68_02784.
Step 3: beta-Carotene => beta-Cryptoxanthin. beta-Carotene + 2 Reduced ferredoxin + H+ + Oxygen <=> beta-Cryptoxanthin + 2 Oxidized ferredoxin + H2O (R07558, EC 1.14.15.24). Catalysed by beta-carotene 3-hydroxylase: A6F68_01016.
Step 4: beta-Cryptoxanthin => Zeaxanthin. beta-Cryptoxanthin + 2 Reduced ferredoxin + H+ + Oxygen <=> Zeaxanthin + 2 Oxidized ferredoxin + H2O (R07559, EC 1.14.15.24). Catalysed by beta-carotene 3-hydroxylase: A6F68_01016.

[Lutein biosynthesis, plants, lycopene => lutein (module M01040, partly present)]
Step 1: Lycopene => delta-Carotene. Reaction R06963. No gene is listed for this step.
Step 2: delta-Carotene <=> alpha-Carotene (R06962, EC 5.5.1.19). Catalysed by lycopene beta-cyclase: A6F68_02784.
Step 3: alpha-Carotene => Zeinoxanthin. alpha-Carotene + 2 Reduced ferredoxin + H+ + Oxygen <=> Zeinoxanthin + 2 Oxidized ferredoxin + H2O (R07530, EC 1.14.15.24). Catalysed by beta-carotene 3-hydroxylase: A6F68_01016.
Step 4: Zeinoxanthin => Lutein. Reaction R07531. No gene is listed for this step.

[Further reactions]
* Canthaxanthin => Phoenicoxanthin. Canthaxanthin + 2 Reduced ferredoxin + H+ + Oxygen <=> Phoenicoxanthin + 2 Oxidized ferredoxin + H2O (R07568, EC 1.14.15.24). Catalysed by beta-carotene 3-hydroxylase: A6F68_01016.
* Phoenicoxanthin => Astaxanthin. Phoenicoxanthin + 2 Reduced ferredoxin + H+ + Oxygen <=> Astaxanthin + 2 Oxidized ferredoxin + H2O (R07572, EC 1.14.15.24). Catalysed by beta-carotene 3-hydroxylase: A6F68_01016.
* Prephytoene diphosphate => 15-cis-Phytoene. Prephytoene diphosphate <=> all-trans-Phytoene + Diphosphate (R07270, EC 2.5.1.32). Catalysed by 15-cis-phytoene synthase: A6F68_02182, crtB.
* all-trans-Neurosporene <=> beta-Zeacarotene (R04801, EC 5.5.1.19). Catalysed by lycopene beta-cyclase: A6F68_02784.
* beta-Zeacarotene <=> 7,8-Dihydro-beta-carotene (R07856, EC 5.5.1.19). Catalysed by lycopene beta-cyclase: A6F68_02784.
* alpha-Cryptoxanthin => Lutein. alpha-Cryptoxanthin + 2 Reduced ferredoxin + H+ + Oxygen <=> Lutein + 2 Oxidized ferredoxin + H2O (R07851, EC 1.14.15.24). Catalysed by beta-carotene 3-hydroxylase: A6F68_01016.
* Echinenone => 3'-Hydroxyechinenone. Echinenone + 2 Reduced ferredoxin + H+ + Oxygen <=> 3'-Hydroxyechinenone + 2 Oxidized ferredoxin + H2O (R07561, EC 1.14.15.24). Catalysed by beta-carotene 3-hydroxylase: A6F68_01016.
* 3'-Hydroxyechinenone => Adonixanthin. 3'-Hydroxyechinenone + 2 Reduced ferredoxin + H+ + Oxygen <=> Adonixanthin + 2 Oxidized ferredoxin + H2O (R07569, EC 1.14.15.24). Catalysed by beta-carotene 3-hydroxylase: A6F68_01016.
* Echinenone => 3-Hydroxyechinenone. Echinenone + 2 Reduced ferredoxin + H+ + Oxygen <=> 3-Hydroxyechinenone + 2 Oxidized ferredoxin + H2O (R07562, EC 1.14.15.24). Catalysed by beta-carotene 3-hydroxylase: A6F68_01016.
* 3-Hydroxyechinenone => Adonixanthin. 3-Hydroxyechinenone + 2 Reduced ferredoxin + H+ + Oxygen <=> Adonixanthin + 2 Oxidized ferredoxin + H2O (R07570, EC 1.14.15.24). Catalysed by beta-carotene 3-hydroxylase: A6F68_01016.

[Modules complete in this genome]
* Lycopene biosynthesis, geranylgeranyl-PP => lycopene (M00097)
* Zeaxanthin biosynthesis, lycopene => beta-carotene => zeaxanthin (M01045)
